Organism: Calamus simplicifolius
Source: MapMan bin assignment (PLAZA 5.0)

Genes assigned to this bin (4):
CALSI_Maker00001123, CALSI_Maker00019786, CALSI_Maker00039711, CALSI_Maker00039740

MapMan bin: Polyamine metabolism > putrescine biosynthesis > cytosolic pathway > ornithine decarboxylase
Identifier: 8.1.2.1
Parent bin: Polyamine metabolism > putrescine biosynthesis > cytosolic pathway
